Target: ACOX2
Organism: Homo sapiens
Evidence: text mining, prediction, high-throughput screens or automatic expansion of pathway diagrams; not curated as such by hand
Identifier: Q99424
Protein name: Peroxisomal acyl-coenzyme A oxidase 2

Text-mined or predicted regulation:
1. Transcription factors without a cited paper, each regulates transcription of ACOX2: AR [ARACNe-GTEx, RegNetwork, TRED, DoRothEA confidence D]; CEBPA, HNF4A [PAZAR, ReMap, DoRothEA confidence B]; CTCF, FOXA1, MITF, STAT1, TFAP2C [PAZAR, DoRothEA confidence D]; HNF4G, NR2F6 [ReMap, DoRothEA confidence D]; RXRG [ARACNe-GTEx, KEGG, DoRothEA confidence D]